Pseudomonas nicosulfuronedens S14 (Dengtongchu/Genome-metabolic-model): Pyrimidine metabolism
Organism: Pseudomonas nicosulfuronedens
4 reactions and 2 genes.
The model file names no subsystems; reactions are grouped by the subsystem or pathway that their identifiers have in BiGG, VMH, KEGG or MetaCyc, so a group may be only a fragment of its pathway.

1. Beta-ureidopropionase (BUPN), EC 3.5.1.6
   N-Carbamoyl-beta-alanine + H2O + 2 H+ → Beta-Alanine + CO2 + Ammonium  (cytosol)
   Genes: NODE_1_length_875225_cov_42_562440_115
   Rhea 11184, 11185; KEGG R00905; MetaNetX MNXR96347

2. DCMP deaminase (DCMPDA), EC 3.5.4.12
   DCMP + H2O + H+ → DUMP + Ammonium  (cytosol)
   Rhea 22924, 22925; KEGG R01663; MetaNetX MNXR97185

3. DCTP deaminase (DCTPD2), EC 3.5.4.13
   CTP + H2O + H+ → Ammonium + UTP  (cytosol)
   Genes: NODE_1_length_875225_cov_42_562440_487
   Rhea 30335, 30336; KEGG R00568; MetaNetX MNXR97202

4. DTTP:uridine 5'-phosphotransferase (DTTUP), EC 2.7.1.48
   DTTP + Uridine → DTDP + H+ + UMP  (cytosol)
   KEGG R02097; MetaNetX MNXR97811

Genes: NODE_1_length_875225_cov_42_562440_115, NODE_1_length_875225_cov_42_562440_487